Mannan Metabolism in Streptomyces niveus SCSIO 3406
Subsystem of EMBL GEMs Streptomyces niveus SCSIO 3406, a genome-scale metabolic model of Streptomyces niveus SCSIO 3406. It holds 3 reactions and 1 gene.
The model file names no subsystems; reactions are grouped by the subsystem or pathway that their identifiers have in BiGG, VMH, KEGG or MetaCyc, so a group may be only a fragment of its pathway.

reaction | equation | compartment | EC | gene rule | PMID
Mannase | H2O + Mannotetraose => D-Mannose + Mannotriose (beta-1,4) | cytosol | - | WP_078074543.1 | -
Mannase | H2O + Mannotriose (beta-1,4) => D-Mannose + Mannobiose (beta-1,4) | cytosol | - | WP_078074543.1 | -
Mannase | H2O + Mannobiose (beta-1,4) => 2 D-Mannose | cytosol | - | WP_078074543.1 | -